Organism: Pelagibacterium halotolerans B2. Proteins placed by automatic annotation (unreviewed entries).

Sub-pathway: L-glutamate 5-semialdehyde from L-glutamate
Step 1 of 2: glutamate 5-kinase (EC 2.7.2.11). Genes: proB (KKY_3165, G4RH02)
  L-glutamate + ATP = L-glutamyl 5-phosphate + ADP [RHEA:14877]
Step 2 of 2: glutamate-5-semialdehyde dehydrogenase (EC 1.2.1.41). Genes: proA (KKY_3166, G4RH03)
  L-glutamate 5-semialdehyde + phosphate + NADP(+) = L-glutamyl 5-phosphate + NADPH + H(+) [RHEA:19541]

Sub-pathway: L-proline from L-glutamate 5-semialdehyde
Step 1 of 1: pyrroline-5-carboxylate reductase (EC 1.5.1.2). Genes: proC (KKY_2170, G4R686), proC (KKY_115, G4R6F7)
  L-proline + NAD(+) = (S)-1-pyrroline-5-carboxylate + NADH + 2 H(+) [RHEA:14105]
  L-proline + NADP(+) = (S)-1-pyrroline-5-carboxylate + NADPH + 2 H(+) [RHEA:14109]

Not placed at a step:
Other members. Genes: KKY_1453 (G4R9R6)

Pathway: L-proline biosynthesis (amino-acid biosynthesis) in Pelagibacterium halotolerans B2.
